Protein biosynthesis > translation termination
Eucalyptus grandis, MapMan bin assignment (PLAZA 5.0)

Identifier: 17.6
Parent bin: Protein biosynthesis
Child terms with annotated genes: Protein biosynthesis > translation termination > ribosome recycling factor (RLI/ABCE) (1)

Protein biosynthesis > translation termination > ribosome recycling factor (RLI/ABCE) (1):
- LOC104442324 (ABC transporter E family member 2)
